Organism: Anaerosphaera multitolerans. Proteins placed by automatic annotation (unreviewed entries).

Sub-pathway: L-histidine from 5-phospho-alpha-D-ribose 1-diphosphate
Step 1 of 9: ATP phosphoribosyltransferase (EC 2.4.2.17). Genes: hisG (EF514_08180, A0A437S5I4)
  1-(5-phospho-beta-D-ribosyl)-ATP + diphosphate = 5-phospho-alpha-D-ribose 1-diphosphate + ATP [RHEA:18473]
Step 3 of 9: phosphoribosyl-AMP cyclohydrolase (EC 3.5.4.19); phosphoribosyl-ATP diphosphatase (EC 3.6.1.31). Genes: hisI (EF514_08155, A0A437S5J0)
  1-(5-phospho-beta-D-ribosyl)-5'-AMP + H2O = 1-(5-phospho-beta-D-ribosyl)-5-[(5-phospho-beta-D-ribosylamino)methylideneamino]imidazole-4-carboxamide [RHEA:20049]
  1-(5-phospho-beta-D-ribosyl)-ATP + H2O = 1-(5-phospho-beta-D-ribosyl)-5'-AMP + diphosphate + H(+) [RHEA:22828]
Step 4 of 9: 1-(5-phosphoribosyl)-5-[(5-phosphoribosylamino)methylideneamino]imidazole-4-carboxamide isomerase (EC 5.3.1.16). Genes: hisA (EF514_08165, A0A437S5T0)
  1-(5-phospho-beta-D-ribosyl)-5-[(5-phospho-beta-D-ribosylamino)methylideneamino]imidazole-4-carboxamide = 5-[(5-phospho-1-deoxy-D-ribulos-1-ylimino)methylamino]-1-(5-phospho-beta-D-ribosyl)imidazole-4-carboxamide [RHEA:15469]
Step 5 of 9: imidazole glycerol-phosphate synthase (EC 4.3.2.10). Genes: hisF (EF514_08160, A0A437S5F8)
  5-[(5-phospho-1-deoxy-D-ribulos-1-ylimino)methylamino]-1-(5-phospho-beta-D-ribosyl)imidazole-4-carboxamide + L-glutamine = D-erythro-1-(imidazol-4-yl)glycerol 3-phosphate + 5-amino-1-(5-phospho-beta-D-ribosyl)imidazole-4-carboxamide + L-glutamate + H(+) [RHEA:24793]
Step 6 of 9: imidazoleglycerol-phosphate dehydratase (EC 4.2.1.19). Genes: hisB (EF514_08170, A0A437S5L4)
  D-erythro-1-(imidazol-4-yl)glycerol 3-phosphate = 3-(imidazol-4-yl)-2-oxopropyl phosphate + H2O [RHEA:11040]
Step 7 of 9: histidinol-phosphate transaminase (EC 2.6.1.9). Genes: hisC (EF514_08565, A0A437S5C0), hisC (EF514_08175, A0A437S5L1), hisC (EF514_06355, A0A437S6T7)
  L-histidinol phosphate + 2-oxoglutarate = 3-(imidazol-4-yl)-2-oxopropyl phosphate + L-glutamate [RHEA:23744]
Step 9 of 9: histidinol dehydrogenase (EC 1.1.1.23). Genes: hisD (EF514_10375, A0A437S4E8)
  L-histidinol + 2 NAD(+) + H2O = L-histidine + 2 NADH + 3 H(+) [RHEA:20641]

Pathway: L-histidine biosynthesis (amino-acid biosynthesis) in Anaerosphaera multitolerans.
